Organism: Lautropia mirabilis ATCC 51599. Proteins placed by automatic annotation (unreviewed entries).

Sub-pathway: AMP from IMP
Step 1 of 2: adenylosuccinate synthase (EC 6.3.4.4). Genes: purA (HMPREF0551_0856, E7RVN5)
  IMP + L-aspartate + GTP = N(6)-(1,2-dicarboxyethyl)-AMP + GDP + phosphate + 2 H(+) [RHEA:15753]
Step 2 of 2: adenylosuccinate lyase (EC 4.3.2.2). Genes: purB (HMPREF0551_1628, E7RY64)
  (2S)-2-[5-amino-1-(5-phospho-beta-D-ribosyl)imidazole-4-carboxamido]succinate = 5-amino-1-(5-phospho-beta-D-ribosyl)imidazole-4-carboxamide + fumarate [RHEA:23920]
  N(6)-(1,2-dicarboxyethyl)-AMP = fumarate + AMP [RHEA:16853]

Pathway: AMP biosynthesis via de novo pathway (purine metabolism) in Lautropia mirabilis ATCC 51599.
